# Secondary metabolism > betaines > glycinebetaine biosynthesis > choline monooxygenase

Organism: Gossypium hirsutum
Source: MapMan bin assignment (PLAZA 5.0)

Genes assigned to this bin (2):
- Gohir.A05G408600
- Gohir.D04G006800

Identifier: 9.3.1.1
Parent bin: Secondary metabolism > betaines > glycinebetaine biosynthesis
